Tetrahydrobiopterin biosynthesis in Plasmodium malariae

Class: Cofactor biosynthesis. Proteins placed by automatic annotation (unreviewed entries).

Other members. Genes: PTPS (PMUG01_11035600, A0A1A8W5S1)
